MapMan bin: Protein biosynthesis > organelle machinery > mitochondrial ribosome biogenesis > small ribosomal subunit proteome > component mS81
Species: Spirodela polyrhiza
Database: MapMan bin assignment (MapMan store resource 545)
Identifier: 17.6.1.3.31
Parent bin: Protein biosynthesis > organelle machinery > mitochondrial ribosome biogenesis > small ribosomal subunit proteome

Genes assigned to this bin (2):
- spipo0g0118900
- spipo12g0019900
